MapMan bin: RNA processing > RNA modification > adenosine deamination > TAD2-TAD3 tRNA adenosine deaminase complex
Species: Brachypodium distachyon
Database: MapMan bin assignment (PLAZA 5.0)
Identifier: 16.5.1.2
Parent bin: RNA processing > RNA modification > adenosine deamination
Child terms with annotated genes: RNA processing > RNA modification > adenosine deamination > TAD2-TAD3 tRNA adenosine deaminase complex > component TAD2 (1); RNA processing > RNA modification > adenosine deamination > TAD2-TAD3 tRNA adenosine deaminase complex > component TAD3 (2)

RNA processing > RNA modification > adenosine deamination > TAD2-TAD3 tRNA adenosine deaminase complex > component TAD2 (1):
LOC100845457

RNA processing > RNA modification > adenosine deamination > TAD2-TAD3 tRNA adenosine deaminase complex > component TAD3 (2):
Bradi4g22266, LOC100822778
